One subsystem of EMBL GEMs Pseudoalteromonas translucida KMM 520, a genome-scale metabolic model of Pseudoalteromonas translucida KMM 520: 55 reactions and 37 genes.
The model file names no subsystems; reactions are grouped by the subsystem or pathway that their identifiers have in BiGG, VMH, KEGG or MetaCyc, so a group may be only a fragment of its pathway.

1. Acyl-CoA dehydrogenase (butanoyl-CoA), EC 1.3.99.3
   Butanoyl-CoA + Flavin adenine dinucleotide oxidized ⇌ Crotonoyl-CoA + Flavin adenine dinucleotide reduced  (cytosol)
   Genes: WP_011328136.1 or WP_058372848.1 or WP_058373697.1 or WP_058373721.1 or WP_058373837.1

2. 3-hydroxyacyl-CoA dehydratase (3-hydroxybutanoyl-CoA), EC 4.2.1.55
   (S)-3-Hydroxybutanoyl-CoA ⇌ Crotonoyl-CoA + H2O  (cytosol)
   Genes: WP_011326743.1 or WP_011327595.1 or WP_058372728.1 or WP_058372845.1 or WP_058372862.1 or WP_058372904.1 or WP_058373353.1

3. Acyl-CoA dehydrogenase (hexanoyl-CoA), EC 1.3.99.3
   Flavin adenine dinucleotide oxidized + Hexanoyl-CoA (n-C6:0CoA) ⇌ Flavin adenine dinucleotide reduced + Trans-Hex-2-enoyl-CoA  (cytosol)
   Genes: WP_011328136.1 or WP_058372848.1 or WP_058373697.1 or WP_058373721.1 or WP_058373837.1

4. 3-hydroxyacyl-CoA dehydratase (3-hydroxyhexanoyl-CoA), EC 4.2.1.74
   (S)-3-Hydroxyhexanoyl-CoA ⇌ H2O + Trans-Hex-2-enoyl-CoA  (cytosol)
   Genes: WP_011326743.1 or WP_011327595.1 or WP_058372728.1 or WP_058372845.1 or WP_058372862.1 or WP_058372904.1 or WP_058373353.1

5. Acyl-CoA dehydrogenase (octanoyl-CoA), EC 1.3.99.3
   Flavin adenine dinucleotide oxidized + Octanoyl-CoA (n-C8:0CoA) ⇌ Flavin adenine dinucleotide reduced + Trans-Oct-2-enoyl-CoA  (cytosol)
   Genes: WP_011328136.1 or WP_058372848.1 or WP_058373697.1 or WP_058373721.1 or WP_058373837.1

6. 3-hydroxyacyl-CoA dehydratase (3-hydroxyoctanoyl-CoA), EC 4.2.1.74
   (S)-3-Hydroxyoctanoyl-CoA ⇌ H2O + Trans-Oct-2-enoyl-CoA  (cytosol)
   Genes: WP_011326743.1 or WP_011327595.1 or WP_058372728.1 or WP_058372845.1 or WP_058372862.1 or WP_058372904.1 or WP_058373353.1

7. Acyl-CoA dehydrogenase (dodecanoyl-CoA), EC 1.3.99.3
   Dodecanoyl-CoA (n-C12:0CoA) + Flavin adenine dinucleotide oxidized → Trans-Dodec-2-enoyl-CoA + Flavin adenine dinucleotide reduced  (cytosol)
   Genes: WP_011328136.1 or WP_058372848.1 or WP_058373697.1 or WP_058373721.1 or WP_058373837.1

8. 3-hydroxyacyl-CoA dehydratase (3-hydroxydodecanoyl-CoA), EC 4.2.1.74
   (S)-3-Hydroxydodecanoyl-CoA ⇌ Trans-Dodec-2-enoyl-CoA + H2O  (cytosol)
   Genes: WP_011326743.1 or WP_011327595.1 or WP_058372728.1 or WP_058372845.1 or WP_058372862.1 or WP_058372904.1 or WP_058373353.1

9. Acyl-CoA dehydrogenase (tetradecanoyl-CoA), EC 1.3.99.3
   Flavin adenine dinucleotide oxidized + Tetradecanoyl-CoA (n-C14:0CoA) ⇌ Flavin adenine dinucleotide reduced + Trans-Tetradec-2-enoyl-CoA  (cytosol)
   Genes: WP_011328136.1 or WP_058372848.1 or WP_058373697.1 or WP_058373721.1 or WP_058373837.1

10. 3-cis-2-trans-enoyl-CoA isomerase, EC 5.3.3.8
   Tetradecenoyl-CoA (n-C14:1CoA) ⇌ Trans-Tetradec-2-enoyl-CoA  (cytosol)
   Genes: WP_011326743.1 or WP_011327595.1 or WP_058372728.1 or WP_058372845.1 or WP_058372862.1 or WP_058373353.1 or WP_058374012.1

11. 3-hydroxyacyl-CoA dehydratase (3-hydroxytetradecanoyl-CoA), EC 4.2.1.74
   (S)-3-Hydroxytetradecanoyl-CoA ⇌ H2O + Trans-Tetradec-2-enoyl-CoA  (cytosol)
   Genes: WP_011326743.1 or WP_011327595.1 or WP_058372728.1 or WP_058372845.1 or WP_058372862.1 or WP_058372904.1 or WP_058373353.1

12. Acyl-CoA dehydrogenase (octadecanoyl-CoA)
   Flavin adenine dinucleotide oxidized + Stearoyl-CoA (n-C18:0CoA) ⇌ Flavin adenine dinucleotide reduced + Trans-Octadec-2-enoyl-CoA  (cytosol)
   Genes: WP_011328136.1 or WP_058372848.1 or WP_058373721.1 or WP_058373837.1

13. 3-cis-2-trans-enoyl-CoA isomerase, EC 5.3.3.8
   Octadecenoyl-CoA (n-C18:1CoA) ⇌ Trans-Octadec-2-enoyl-CoA  (cytosol)
   Genes: WP_011326743.1 or WP_011327595.1 or WP_058372728.1 or WP_058372845.1 or WP_058372862.1 or WP_058373353.1 or WP_058374012.1

14. 3-hydroxyacyl-CoA dehydratase (3-hydroxyoctadecanoyl-CoA), EC 4.2.1.134
   (S)-3-Hydroxyoctadecanoyl-CoA ⇌ H2O + Trans-Octadec-2-enoyl-CoA  (cytosol)
   Genes: WP_011326743.1 or WP_011327595.1 or WP_058372728.1 or WP_058372845.1 or WP_058372862.1 or WP_058372904.1 or WP_058373353.1

15. 3-cis-2-trans-enoyl-CoA isomerase, EC 5.3.3.8
   Hexadecenoyl-CoA (n-C16:1CoA) ⇌ Trans-Hexadec-2-enoyl-CoA  (cytosol)
   Genes: WP_011326743.1 or WP_011327595.1 or WP_058372728.1 or WP_058372845.1 or WP_058372862.1 or WP_058373353.1 or WP_058374012.1

16. Acyl-CoA dehydrogenase (hexadecanoyl-CoA), EC 1.3.99.3
   Flavin adenine dinucleotide oxidized + Palmitoyl-CoA (n-C16:0CoA) ⇌ Flavin adenine dinucleotide reduced + Trans-Hexadec-2-enoyl-CoA  (cytosol)
   Genes: WP_011328136.1 or WP_058372848.1 or WP_058373697.1 or WP_058373721.1 or WP_058373837.1

17. 3-hydroxyacyl-CoA dehydratase (3-hydroxyhexadecanoyl-CoA), EC 4.2.1.74
   (S)-3-Hydroxyhexadecanoyl-CoA ⇌ H2O + Trans-Hexadec-2-enoyl-CoA  (cytosol)
   Genes: WP_011326743.1 or WP_011327595.1 or WP_058372728.1 or WP_058372845.1 or WP_058372862.1 or WP_058372904.1 or WP_058373353.1

18. Phosphatidic acid synthase (Ecoli)
   Glycerol 3-phosphate + 0.14 Cis-hexadec-9-enoyl-[acyl-carrier protein] (n-C16:1) + 0.04 Myristoyl-ACP (n-C14:0ACP) + Cis-octadec-11-enoyl-[acyl-carrier protein] (n-C18:1) + 0.72 Palmitoyl-ACP (n-C16:0ACP) + 0.1 Cis-tetradec-7-enoyl-[acyl-carrier protein] (n-C14:1) → 2 Acyl carrier protein + 0.02 Phosphatidate (E.coli)  (cytosol)
   Genes: WP_058372317.1 and WP_058374170.1

19. Acetyl-CoA ACP transacylase, EC 2.3.1.86
   Acyl carrier protein + Acetyl-CoA ⇌ Acetyl-ACP + Coenzyme A  (cytosol)
   Genes: WP_011328738.1 or WP_058375012.1 or WP_058375015.1 or WP_058375160.1

20. Beta-ketoacyl-ACP synthase, EC 2.3.1.86
   Acetyl-ACP + H+ + Malonyl-[acyl-carrier protein] → Acyl carrier protein + Acetoacetyl-ACP + CO2  (cytosol)
   Genes: WP_011328738.1 or WP_058373618.1 or WP_058375012.1 or WP_058375015.1 or WP_058375160.1

21. Malonyl-CoA-ACP transacylase, EC 2.3.1.86
   Acyl carrier protein + Malonyl-CoA ⇌ Coenzyme A + Malonyl-[acyl-carrier protein]  (cytosol)
   Genes: WP_058373620.1 or (WP_006792304.1 and WP_058373620.1)

22. Beta-ketoacyl-ACP synthase (2), EC 2.3.1.180
   Acetyl-CoA + H+ + Malonyl-[acyl-carrier protein] → Acetoacetyl-ACP + CO2 + Coenzyme A  (cytosol)
   Genes: WP_058375015.1 or WP_058375160.1

23. 3-hydroxy-myristoyl-ACP synthesis
   Dodecanoyl-ACP (n-C12:0ACP) + 2 H+ + Malonyl-[acyl-carrier protein] + Nicotinamide adenine dinucleotide phosphate - reduced → (R)-3-Hydroxytetradecanoyl-[acyl-carrier protein] + Acyl carrier protein + CO2 + Nicotinamide adenine dinucleotide phosphate  (cytosol)
   Genes: (WP_011328738.1 and WP_058373619.1) or (WP_058373618.1 and WP_058373619.1)

24. Malonyl-ACP decarboxylase, EC 4.1.1.87
   H+ + Malonyl-[acyl-carrier protein] → Acetyl-ACP + CO2  (cytosol)
   Genes: WP_011328738.1 or WP_058375015.1 or WP_058375160.1

25. CDP-Diacylglycerol synthetase (Ecoli)
   CTP + H+ + 0.02 Phosphatidate (E.coli) ⇌ Diphosphate + 0.02 CDPdiacylglycerol (E coli)  (cytosol)
   Genes: WP_011328689.1

26. Phosphatidylserine syntase (Ecoli)
   L-Serine + 0.02 CDPdiacylglycerol (E coli) ⇌ CMP + H+ + 0.02 Phosphatidylserine (Ecoli)  (cytosol)
   Genes: WP_058373542.1

27. Phosphatidylserine decarboxylase (Ecoli), EC 4.1.1.65
   H+ + 0.02 Phosphatidylserine (Ecoli) → CO2 + 0.02 Phosphatidylethanolamine (ecoli)  (cytosol)
   Genes: WP_011327195.1

28. Acetyl-CoA C-acetyltransferase, EC 2.3.1.9
   2 Acetyl-CoA ⇌ Acetoacetyl-CoA + Coenzyme A  (cytosol)
   Genes: WP_011326742.1 or WP_011328785.1 or WP_058372847.1 or WP_058372865.1 or WP_058372903.1 or WP_058373438.1

29. 3-hydroxyacyl-CoA dehydrogenase (acetoacetyl-CoA), EC 1.1.1.35
   Acetoacetyl-CoA + H+ + Nicotinamide adenine dinucleotide - reduced ⇌ (S)-3-Hydroxybutanoyl-CoA + Nicotinamide adenine dinucleotide  (cytosol)
   Genes: WP_011326743.1 or WP_058372904.1

30. 3-hydroxyacyl-CoA dehydrogenase (acetoacetyl-CoA), EC 1.1.1.35
   (S)-3-Hydroxybutanoyl-CoA + Nicotinamide adenine dinucleotide → Acetoacetyl-CoA + H+ + Nicotinamide adenine dinucleotide - reduced  (cytosol)
   Genes: WP_011326743.1 or WP_058372904.1 or WP_058374012.1

31. 3-ketoacyl-CoA thiolase, EC 2.3.1.9
   Acetoacetyl-CoA + Coenzyme A → 2 Acetyl-CoA  (cytosol)
   Genes: WP_011326742.1 or WP_058372903.1 or WP_058373352.1

32. Acetyl-CoA C-acyltransferase (butanoyl-CoA) (r), EC 2.3.1.9
   Acetyl-CoA + Butanoyl-CoA ⇌ 3-Oxohexanoyl-CoA + Coenzyme A  (cytosol)
   Genes: WP_011326742.1 or WP_058372865.1 or WP_058372903.1 or WP_058373438.1

33. 3-hydroxyacyl-CoA dehydrogenase (3-oxohexanoyl-CoA), EC 1.1.1.35
   3-Oxohexanoyl-CoA + H+ + Nicotinamide adenine dinucleotide - reduced ⇌ (S)-3-Hydroxyhexanoyl-CoA + Nicotinamide adenine dinucleotide  (cytosol)
   Genes: WP_011326743.1 or WP_058372904.1

34. 3-hydroxyacyl-CoA dehydrogenase (3-oxohexanoyl-CoA), EC 1.1.1.35
   (S)-3-Hydroxyhexanoyl-CoA + Nicotinamide adenine dinucleotide → 3-Oxohexanoyl-CoA + H+ + Nicotinamide adenine dinucleotide - reduced  (cytosol)
   Genes: WP_011326743.1 or WP_058372904.1 or WP_058374012.1

35. Acetyl-CoA C-acyltransferase (hexanoyl-CoA) (r), EC 2.3.1.9
   Acetyl-CoA + Hexanoyl-CoA (n-C6:0CoA) ⇌ 3-Oxooctanoyl-CoA + Coenzyme A  (cytosol)
   Genes: WP_011326742.1 or WP_058372865.1 or WP_058372903.1 or WP_058373438.1

36. 3-hydroxyacyl-CoA dehydrogenase (3-oxooctanoyl-CoA), EC 1.1.1.35
   3-Oxooctanoyl-CoA + H+ + Nicotinamide adenine dinucleotide - reduced ⇌ (S)-3-Hydroxyoctanoyl-CoA + Nicotinamide adenine dinucleotide  (cytosol)
   Genes: WP_011326743.1 or WP_058372904.1

37. 3-hydroxyacyl-CoA dehydrogenase (3-oxooctanoyl-CoA), EC 1.1.1.35
   (S)-3-Hydroxyoctanoyl-CoA + Nicotinamide adenine dinucleotide → 3-Oxooctanoyl-CoA + H+ + Nicotinamide adenine dinucleotide - reduced  (cytosol)
   Genes: WP_011326743.1 or WP_058372904.1 or WP_058374012.1

38. Acetyl-CoA C-acyltransferase (octanoyl-CoA) (r), EC 2.3.1.9
   Acetyl-CoA + Octanoyl-CoA (n-C8:0CoA) ⇌ 3-Oxodecanoyl-CoA + Coenzyme A  (cytosol)
   Genes: WP_011326742.1 or WP_058372865.1 or WP_058372903.1 or WP_058373438.1

39. 3-hydroxyacyl-CoA dehydrogenase (3-oxodecanoyl-CoA), EC 1.1.1.35
   3-Oxodecanoyl-CoA + H+ + Nicotinamide adenine dinucleotide - reduced ⇌ (S)-3-Hydroxydecanoyl-CoA + Nicotinamide adenine dinucleotide  (cytosol)
   Genes: WP_011326743.1 or WP_058372904.1

40. 3-hydroxyacyl-CoA dehydratase (3-hydroxydecanoyl-CoA), EC 4.2.1.74
   (S)-3-Hydroxydecanoyl-CoA ⇌ Trans-Dec-2-enoyl-CoA + H2O  (cytosol)
   Genes: WP_011326743.1 or WP_011327595.1 or WP_058372728.1 or WP_058372845.1 or WP_058372862.1 or WP_058372904.1 or WP_058373353.1

41. Acyl-CoA dehydrogenase (decanoyl-CoA), EC 1.3.99.3
   Decanoyl-CoA (n-C10:0CoA) + Flavin adenine dinucleotide oxidized ⇌ Trans-Dec-2-enoyl-CoA + Flavin adenine dinucleotide reduced  (cytosol)
   Genes: WP_011328136.1 or WP_058372848.1 or WP_058373697.1 or WP_058373721.1 or WP_058373837.1

42. 3-hydroxyacyl-CoA dehydrogenase (3-oxodecanoyl-CoA), EC 1.1.1.35
   (S)-3-Hydroxydecanoyl-CoA + Nicotinamide adenine dinucleotide → 3-Oxodecanoyl-CoA + H+ + Nicotinamide adenine dinucleotide - reduced  (cytosol)
   Genes: WP_011326743.1 or WP_058372904.1 or WP_058374012.1

43. Acetyl-CoA C-acyltransferase (dodecanoyl-CoA) (r), EC 2.3.1.9
   Acetyl-CoA + Dodecanoyl-CoA (n-C12:0CoA) ⇌ 3-Oxotetradecanoyl-CoA + Coenzyme A  (cytosol)
   Genes: WP_011326742.1 or WP_058372865.1 or WP_058372903.1 or WP_058373438.1

44. 3-hydroxyacyl-CoA dehydrogenase (3-oxotetradecanoyl-CoA), EC 1.1.1.35
   3-Oxotetradecanoyl-CoA + H+ + Nicotinamide adenine dinucleotide - reduced ⇌ (S)-3-Hydroxytetradecanoyl-CoA + Nicotinamide adenine dinucleotide  (cytosol)
   Genes: WP_011326743.1 or WP_058372904.1

45. 3-hydroxyacyl-CoA dehydrogenase (3-oxotetradecanoyl-CoA), EC 1.1.1.35
   (S)-3-Hydroxytetradecanoyl-CoA + Nicotinamide adenine dinucleotide → 3-Oxotetradecanoyl-CoA + H+ + Nicotinamide adenine dinucleotide - reduced  (cytosol)
   Genes: WP_011326743.1 or WP_058372904.1 or WP_058374012.1

46. Acetyl-CoA C-acyltransferase (tetradecanoyl-CoA) (r), EC 2.3.1.9
   Acetyl-CoA + Tetradecanoyl-CoA (n-C14:0CoA) ⇌ 3-Oxohexadecanoyl-CoA + Coenzyme A  (cytosol)
   Genes: WP_011326742.1 or WP_058372865.1 or WP_058372903.1 or WP_058373438.1

47. 3-hydroxyacyl-CoA dehydrogenase (3-oxohexadecanoyl-CoA), EC 1.1.1.35
   3-Oxohexadecanoyl-CoA + H+ + Nicotinamide adenine dinucleotide - reduced ⇌ (S)-3-Hydroxyhexadecanoyl-CoA + Nicotinamide adenine dinucleotide  (cytosol)
   Genes: WP_011326743.1 or WP_058372904.1

48. 3-hydroxyacyl-CoA dehydrogenase (3-oxohexadecanoyl-CoA), EC 1.1.1.35
   (S)-3-Hydroxyhexadecanoyl-CoA + Nicotinamide adenine dinucleotide → 3-Oxohexadecanoyl-CoA + H+ + Nicotinamide adenine dinucleotide - reduced  (cytosol)
   Genes: WP_011326743.1 or WP_058372904.1 or WP_058374012.1

49. Acetyl-CoA acyltransferase (hexadecanoyl-CoA), (r)
   3-Oxooctadecanoyl-CoA + Coenzyme A ⇌ Acetyl-CoA + Palmitoyl-CoA (n-C16:0CoA)  (cytosol)
   Genes: WP_011326742.1 or WP_058372865.1 or WP_058372903.1 or WP_058373438.1

50. Acetyl-CoA carboxylase, EC 6.4.1.2
   Acetyl-CoA + ATP + Bicarbonate → ADP + H+ + Malonyl-CoA + Phosphate  (cytosol)
   Genes: WP_011326979.1 and WP_011328672.1 and WP_011328732.1 and WP_058372394.1

51. Acetyl-CoA C-acyltransferase (decanoyl-CoA) (r), EC 2.3.1.9
   3-Oxododecanoyl-CoA + Coenzyme A → Acetyl-CoA + Decanoyl-CoA (n-C10:0CoA)  (cytosol)
   Genes: WP_011326742.1 or WP_058372865.1 or WP_058372903.1 or WP_058373438.1

52. 3-hydroxyacyl-CoA dehydrogenase (3-oxododecanoyl-CoA), EC 1.1.1.35
   3-Oxododecanoyl-CoA + H+ + Nicotinamide adenine dinucleotide - reduced ⇌ (S)-3-Hydroxydodecanoyl-CoA + Nicotinamide adenine dinucleotide  (cytosol)
   Genes: WP_011326743.1 or WP_058372904.1

53. 3-hydroxyacyl-CoA dehydrogenase (3-oxododecanoyl-CoA), EC 1.1.1.35
   (S)-3-Hydroxydodecanoyl-CoA + Nicotinamide adenine dinucleotide → 3-Oxododecanoyl-CoA + H+ + Nicotinamide adenine dinucleotide - reduced  (cytosol)
   Genes: WP_011326743.1 or WP_058372904.1 or WP_058374012.1

54. 3-hydroxyacyl-CoA dehydrogenase (3-oxooctadecanoyl-CoA), peroxisomal, EC 1.1.1.35
   3-Oxooctadecanoyl-CoA + H+ + Nicotinamide adenine dinucleotide - reduced ⇌ (S)-3-Hydroxyoctadecanoyl-CoA + Nicotinamide adenine dinucleotide  (cytosol)
   Genes: WP_011326743.1 or WP_058372904.1

55. 3-hydroxyacyl-CoA dehydrogenase (3-oxooctadecanoyl-CoA), EC 1.1.1.35
   (S)-3-Hydroxyoctadecanoyl-CoA + Nicotinamide adenine dinucleotide → 3-Oxooctadecanoyl-CoA + H+ + Nicotinamide adenine dinucleotide - reduced  (cytosol)
   Genes: WP_011326743.1 or WP_058372904.1 or WP_058374012.1

Genes: WP_011326742.1, WP_011328785.1, WP_058372847.1, WP_058372865.1, WP_058372903.1, WP_058373438.1, WP_011326979.1, WP_011328672.1, WP_011328732.1, WP_058372394.1, WP_011328136.1, WP_058372848.1, WP_058373697.1, WP_058373721.1, WP_058373837.1, WP_011328738.1, WP_058375012.1, WP_058375015.1, WP_058375160.1, WP_011326743.1, WP_011327595.1, WP_058372728.1, WP_058372845.1, WP_058372862.1, WP_058373353.1, WP_058374012.1, WP_011328689.1, WP_058372904.1, WP_058373618.1, WP_058373619.1, WP_058373352.1, WP_058373620.1, WP_006792304.1, WP_058372317.1, WP_058374170.1, WP_011327195.1, WP_058373542.1

Subsystem: Membrane Lipid Metabolism